Organism: Bacillus smithii 7_3_47FAA. Proteins placed by automatic annotation (unreviewed entries).

Sub-pathway: 4-methyl-5-(2-phosphoethyl)-thiazole from 5-(2-hydroxyethyl)-4-methylthiazole
Step 1 of 1: hydroxyethylthiazole kinase (EC 2.7.1.50). Genes: thiM (HMPREF1015_03067, G9QNS1)
  5-(2-hydroxyethyl)-4-methylthiazole + ATP = 4-methyl-5-(2-phosphooxyethyl)-thiazole + ADP + H(+) [RHEA:24212]

Sub-pathway: thiamine phosphate from 4-amino-2-methyl-5-diphosphomethylpyrimidine and 4-methyl-5-(2-phosphoethyl)-thiazole
Step 1 of 1: thiamine phosphate synthase (EC 2.5.1.3). Genes: thiE (HMPREF1015_03068, G9QNS2)
  2-[(2R,5Z)-2-carboxy-4-methylthiazol-5(2H)-ylidene]ethyl phosphate + 4-amino-2-methyl-5-(diphosphooxymethyl)pyrimidine + 2 H(+) = thiamine phosphate + CO2 + diphosphate [RHEA:47844]
  2-(2-carboxy-4-methylthiazol-5-yl)ethyl phosphate + 4-amino-2-methyl-5-(diphosphooxymethyl)pyrimidine + 2 H(+) = thiamine phosphate + CO2 + diphosphate [RHEA:47848]
  4-methyl-5-(2-phosphooxyethyl)-thiazole + 4-amino-2-methyl-5-(diphosphooxymethyl)pyrimidine + H(+) = thiamine phosphate + diphosphate [RHEA:22328]

Not placed at a step:
Member: glycine oxidase (EC 1.4.3.19). Genes: HMPREF1015_01734 (G9QKP5)
  glycine + O2 + H2O = glyoxylate + H2O2 + NH4(+) [RHEA:11532]
Member: tRNA uracil 4-sulfurtransferase (EC 2.8.1.4). Genes: thiI (HMPREF1015_00557, G9QQJ1)
  [ThiI sulfur-carrier protein]-S-sulfanyl-L-cysteine + a uridine in tRNA + 2 reduced [2Fe-2S]-[ferredoxin] + ATP + H(+) = [ThiI sulfur-carrier protein]-L-cysteine + a 4-thiouridine in tRNA + 2 oxidized [2Fe-2S]-[ferredoxin] + AMP + diphosphate [RHEA:24176]
  [ThiS sulfur-carrier protein]-C-terminal Gly-Gly-AMP + S-sulfanyl-L-cysteinyl-[cysteine desulfurase] + AH2 = [ThiS sulfur-carrier protein]-C-terminal-Gly-aminoethanethioate + L-cysteinyl-[cysteine desulfurase] + A + AMP + 2 H(+) [RHEA:43340]
Member: thiazole synthase (EC 2.8.1.10). Genes: thiG (HMPREF1015_01736, G9QKP7)
  [ThiS sulfur-carrier protein]-C-terminal-Gly-aminoethanethioate + 2-iminoacetate + 1-deoxy-D-xylulose 5-phosphate = [ThiS sulfur-carrier protein]-C-terminal Gly-Gly + 2-[(2R,5Z)-2-carboxy-4-methylthiazol-5(2H)-ylidene]ethyl phosphate + 2 H2O + H(+) [RHEA:26297]
Member: aminopyrimidine aminohydrolase (EC 3.5.99.2). Genes: HMPREF1015_02626 (G9QLH1)
  4-amino-5-aminomethyl-2-methylpyrimidine + H2O = 4-amino-5-hydroxymethyl-2-methylpyrimidine + NH4(+) [RHEA:31799]
  thiamine + H2O = 5-(2-hydroxyethyl)-4-methylthiazole + 4-amino-5-hydroxymethyl-2-methylpyrimidine + H(+) [RHEA:17509]

Pathway: thiamine diphosphate biosynthesis (cofactor biosynthesis) in Bacillus smithii 7_3_47FAA.
